MapMan bin: RNA biosynthesis > organelle machinery > RNA polymerase activities > plastid-encoded RNA polymerase (PEP) complex > regulatory co-factor components
Species: Oryza sativa Kitaake
Database: MapMan bin assignment (PLAZA 5.0)
Identifier: 15.6.1.2.3
Parent bin: RNA biosynthesis > organelle machinery > RNA polymerase activities > plastid-encoded RNA polymerase (PEP) complex
Child terms with annotated genes: RNA biosynthesis > organelle machinery > RNA polymerase activities > plastid-encoded RNA polymerase (PEP) complex > regulatory co-factor components > component TAC5 (1); RNA biosynthesis > organelle machinery > RNA polymerase activities > plastid-encoded RNA polymerase (PEP) complex > regulatory co-factor components > FSD2-interacting component PRDA1 (1); RNA biosynthesis > organelle machinery > RNA polymerase activities > plastid-encoded RNA polymerase (PEP) complex > regulatory co-factor components > component TAC7 (2); RNA biosynthesis > organelle machinery > RNA polymerase activities > plastid-encoded RNA polymerase (PEP) complex > regulatory co-factor components > component TAC9 (1); RNA biosynthesis > organelle machinery > RNA polymerase activities > plastid-encoded RNA polymerase (PEP) complex > regulatory co-factor components > component TAC13 (1); RNA biosynthesis > organelle machinery > RNA polymerase activities > plastid-encoded RNA polymerase (PEP) complex > regulatory co-factor components > component TAC16 (1); RNA biosynthesis > organelle machinery > RNA polymerase activities > plastid-encoded RNA polymerase (PEP) complex > regulatory co-factor components > component TAC17 (2); RNA biosynthesis > organelle machinery > RNA polymerase activities > plastid-encoded RNA polymerase (PEP) complex > regulatory co-factor components > component TAC18 (1); RNA biosynthesis > organelle machinery > RNA polymerase activities > plastid-encoded RNA polymerase (PEP) complex > regulatory co-factor components > component PRIN2 (1)

RNA biosynthesis > organelle machinery > RNA polymerase activities > plastid-encoded RNA polymerase (PEP) complex > regulatory co-factor components > component TAC5 (1):
OsKitaake04g195600

RNA biosynthesis > organelle machinery > RNA polymerase activities > plastid-encoded RNA polymerase (PEP) complex > regulatory co-factor components > FSD2-interacting component PRDA1 (1):
OsKitaake11g115600

RNA biosynthesis > organelle machinery > RNA polymerase activities > plastid-encoded RNA polymerase (PEP) complex > regulatory co-factor components > component TAC7 (2):
OsKitaake01g295600, OsKitaake12g012900

RNA biosynthesis > organelle machinery > RNA polymerase activities > plastid-encoded RNA polymerase (PEP) complex > regulatory co-factor components > component TAC9 (1):
- OsKitaake01g472100

RNA biosynthesis > organelle machinery > RNA polymerase activities > plastid-encoded RNA polymerase (PEP) complex > regulatory co-factor components > component TAC13 (1):
- OsKitaake03g397500

RNA biosynthesis > organelle machinery > RNA polymerase activities > plastid-encoded RNA polymerase (PEP) complex > regulatory co-factor components > component TAC16 (1):
OsKitaake05g099100

RNA biosynthesis > organelle machinery > RNA polymerase activities > plastid-encoded RNA polymerase (PEP) complex > regulatory co-factor components > component TAC17 (2):
OsKitaake02g370300, OsKitaake04g248500

RNA biosynthesis > organelle machinery > RNA polymerase activities > plastid-encoded RNA polymerase (PEP) complex > regulatory co-factor components > component TAC18 (1):
- OsKitaake02g359500

RNA biosynthesis > organelle machinery > RNA polymerase activities > plastid-encoded RNA polymerase (PEP) complex > regulatory co-factor components > component PRIN2 (1):
OsKitaake09g083300
